MapMan bin: Photosynthesis > photophosphorylation > photosystem II > PS-II complex > reaction center complex
Species: Galdieria sulphuraria
Database: MapMan bin assignment (Mercator4 X4, Ensembl Plants 39)
Identifier: 1.1.1.2.1
Parent bin: Photosynthesis > photophosphorylation > photosystem II > PS-II complex
Child terms with annotated genes: Photosynthesis > photophosphorylation > photosystem II > PS-II complex > reaction center complex > D1 component PsbA (1); Photosynthesis > photophosphorylation > photosystem II > PS-II complex > reaction center complex > D2 component PsbD (1); Photosynthesis > photophosphorylation > photosystem II > PS-II complex > reaction center complex > CP47 component PsbB (1); Photosynthesis > photophosphorylation > photosystem II > PS-II complex > reaction center complex > CP43 component PsbC (1)

Photosynthesis > photophosphorylation > photosystem II > PS-II complex > reaction center complex > D1 component PsbA (1):
Gasu_40100

Photosynthesis > photophosphorylation > photosystem II > PS-II complex > reaction center complex > D2 component PsbD (1):
Gasu_40150

Photosynthesis > photophosphorylation > photosystem II > PS-II complex > reaction center complex > CP47 component PsbB (1):
Gasu_40270

Photosynthesis > photophosphorylation > photosystem II > PS-II complex > reaction center complex > CP43 component PsbC (1):
- Gasu_40150
